Organism: Halobacillus litoralis. Proteins placed by automatic annotation (unreviewed entries).

Member: 6-carboxytetrahydropterin synthase (EC 4.1.2.50). Genes: queD (HLI_06430, A0A410MAW9), queD (GLV98_16045, A0A845E5F2)
  7,8-dihydroneopterin 3'-triphosphate + H2O = 6-carboxy-5,6,7,8-tetrahydropterin + triphosphate + acetaldehyde + 2 H(+) [RHEA:27966]
Member: 7-carboxy-7-deazaguanine synthase (EC 4.3.99.3). Genes: queE (HLI_06435, A0A410MAV1), queE (GLV98_16040, A0A845EA30)
  6-carboxy-5,6,7,8-tetrahydropterin + H(+) = 7-carboxy-7-carbaguanine + NH4(+) [RHEA:27974]
Member: 7-cyano-7-deazaguanine synthase (EC 6.3.4.20). Genes: queC (HLI_06425, A0A410MB19), queC (GLV98_16050, A0A845EIK4)
  7-carboxy-7-carbaguanine + NH4(+) + 2 ATP = 7-cyano-7-carbaguanine + 2 AMP + 2 diphosphate + 2 H(+) [RHEA:27982]

Pathway: 7-cyano-7-deazaguanine biosynthesis (purine metabolism) in Halobacillus litoralis.
